A KEGG organism pathway
Organism: Mycobacterium sp. MCS (Prokaryotes > Bacteria > Actinomycetota > Mycobacterium)
Genes are placed on KEGG's reference pathway by orthology. The organism may not use every step.

## Genes
* Mmcs_0969: DNA-directed RNA polymerase subunit beta [K03043; EC 2.7.7.6]
* Mmcs_0970: DNA-directed RNA polymerase subunit beta' [K03046; EC 2.7.7.6]
* Mmcs_1113: DNA-directed RNA polymerase subunit alpha [K03040; EC 2.7.7.6]
* Mmcs_2371: DNA-directed RNA polymerase, omega subunit [K03060; EC 2.7.7.6]

This pathway is RNA polymerase - Mycobacterium sp. MCS.
KEGG pathway mmc03020
Class: Genetic Information Processing > Transcription
